MapMan bin: Multi-process regulation > calcium-dependent signalling > CBL-CIPK calcium sensor and kinase complex
Species: Avicennia marina
Database: MapMan bin assignment (PLAZA 5.0)
Identifier: 27.7.6
Parent bin: Multi-process regulation > calcium-dependent signalling
Child terms with annotated genes: Multi-process regulation > calcium-dependent signalling > CBL-CIPK calcium sensor and kinase complex > calcium sensor (CBL) (15); Multi-process regulation > calcium-dependent signalling > CBL-CIPK calcium sensor and kinase complex > CBL-dependent protein kinase (CIPK) (27)

Multi-process regulation > calcium-dependent signalling > CBL-CIPK calcium sensor and kinase complex > calcium sensor (CBL) (15):
MSTRG.7115 MSTRG.8655 MSTRG.16066 MSTRG.11660 MSTRG.13032 MSTRG.25689 MSTRG.8522 MSTRG.14585 MSTRG.1955 MSTRG.20904 MSTRG.1679 MSTRG.11915 MSTRG.27028 MSTRG.17343 MSTRG.14504

Multi-process regulation > calcium-dependent signalling > CBL-CIPK calcium sensor and kinase complex > CBL-dependent protein kinase (CIPK) (27):
- MSTRG.24839
- MSTRG.22797
- MSTRG.7508
- MSTRG.8900
- MSTRG.181
- MSTRG.16157
- MSTRG.11178
- MSTRG.26419
- MSTRG.10671
- MSTRG.17907
- MSTRG.5515
- MSTRG.24420
- MSTRG.26285
- MSTRG.21334
- MSTRG.7418
- MSTRG.9936
- MSTRG.18473
- MSTRG.17642
- MSTRG.4081
- MSTRG.12432
- MSTRG.12702
- MSTRG.17908
- MSTRG.16262
- MSTRG.21248
- MSTRG.13227
- MSTRG.12700
- MSTRG.14738
